Tricarboxylic acid cycle in Culex quinquefasciatus

Class: Carbohydrate metabolism. Proteins placed by automatic annotation (unreviewed entries).

Sub-pathway: succinate from succinyl-CoA (ligase route)
Step 1 of 1: succinate--CoA ligase (ADP-forming) (EC 6.2.1.5); succinate--CoA ligase (GDP-forming) (EC 6.2.1.4). Genes: 6037720 (B0WFW7), 6052557 (B0XGN1)
  succinate + ATP + CoA = succinyl-CoA + ADP + phosphate [RHEA:17661]
  GTP + succinate + CoA = succinyl-CoA + GDP + phosphate [RHEA:22120]
Step 1 of 1: succinate--CoA ligase (GDP-forming) (EC 6.2.1.4). Genes: 6037339 (B0WEX9)
  GTP + succinate + CoA = succinyl-CoA + GDP + phosphate [RHEA:22120]

Sub-pathway: fumarate from succinate (eukaryal route)
Step 1 of 1: succinate dehydrogenase (EC 1.3.5.1). Genes: 6037731 (B0WFX7)
  a quinone + succinate = fumarate + a quinol [RHEA:40523]

Not placed at a step:
Other members. Genes: 6040494 (B0WME6), CPIJ040862 (A0A2C9MDA7)
